Organism: Kingella oralis ATCC 51147. Proteins placed by automatic annotation (unreviewed entries).

Member: cysteine desulfurase (EC 2.8.1.7). Genes: iscS (GCWU000324_02243, C4GJM0)
  (sulfur carrier)-H + L-cysteine = (sulfur carrier)-SH + L-alanine [RHEA:43892]

Pathway: iron-sulfur cluster biosynthesis (cofactor biosynthesis) in Kingella oralis ATCC 51147.
